LOC103847205 targets
Brassica rapa, PlantRegMap

Product: calmodulin-binding transcription activator 1
Method: promoter motif matches that lie in conserved elements or pass the FunTFBS conservation filter

Targets with a functional binding site (FunTFBS) (155):
LOC103840702, LOC103850853, LOC103865857, LOC103837689, LOC103871343, LOC103835809, LOC103861909, LOC103868918, LOC103857707, LOC103863017, LOC103832475, LOC103874679, LOC103857786, LOC103841069, LOC103871935, LOC103845946, LOC103827778, LOC103862099, LOC103839368, LOC103829785, LOC103859904, LOC103859319, LOC103832228, LOC103837722, LOC103841729,
LOC103836130, LOC103831269, LOC103829552, LOC103864150, LOC103872096, LOC103868936, LOC103836107, LOC103863287, LOC103868543, LOC103865153, LOC103852794, LOC103868915, LOC103870246, LOC103866189, LOC103852681, LOC103835940, LOC103830163, LOC103861474, LOC103857460, LOC103862034, LOC103866519, LOC103847275, LOC103862981, LOC103856204, LOC103861234,
LOC103849745, LOC103840922, LOC103863361, LOC103830227, LOC103873831, LOC103837808, LOC103833085, LOC103850105, LOC103861631, LOC103842657, LOC103865160, LOC103841587, LOC103829540, LOC103866916, LOC103852827, LOC103860897, LOC103835859, LOC103869445, LOC103874939, LOC103856956, LOC103858844, LOC103869696, LOC103874387, LOC103855228, LOC103863391,
LOC103865276, LOC103849078, LOC103846583, LOC103855136, LOC103859372, LOC103866985, LOC103854976, LOC103847010, LOC103834517, LOC103837348, LOC103846715, LOC103850122, LOC103867623, LOC103859861, LOC103862328, LOC103868100, LOC103847236, LOC103858019, LOC103855134, LOC103866575, LOC103836423, LOC103871572, LOC103854528, LOC103830127, LOC103867313,
LOC103837349, LOC103853035, LOC103867586, LOC103852365, LOC103833586, LOC103874644, LOC103858996, LOC103832156, LOC103847933, LOC103862212, LOC103869925, LOC103852024, LOC103858648, LOC103835047, LOC103851777, LOC103834191, LOC103858888, LOC103830228, LOC103862870, LOC103827675, LOC103835443, LOC103828580, LOC103863270, LOC103842631, LOC103852343,
LOC103851312, LOC103865236, LOC103838958, LOC103838277, LOC103873053, LOC103829229, LOC103858409, LOC103871694, LOC103873563, LOC103845296, LOC103834192, LOC103853317, LOC103849346, LOC103836355, LOC103842397, LOC103871940, LOC103850694, LOC103858390, LOC103870919, LOC103851226, LOC103841977, LOC103873230, LOC103838631, LOC103851467, LOC103850146,
LOC103830578, LOC103866556, LOC103841728, LOC103859356, LOC103831556

Targets with a motif in a conserved element (492):
LOC103874324, LOC103852768, LOC103859239, LOC103844133, LOC103850793, LOC103838526, LOC103871090, LOC103873980, LOC103834709, LOC103830590, LOC103852670, LOC103862271, LOC103873576, LOC103851626, LOC103843561, LOC103829405, LOC103873564, LOC103864108, LOC103853029, LOC103863500, LOC103842960, LOC103864386, TRNAG-GCC, LOC103859175, LOC103840067,
LOC103844530, LOC103840846, LOC103868078, LOC103849463, LOC103840004, LOC103865182, LOC103832945, LOC103847470, LOC103865027, LOC103854133, LOC103852042, LOC103841319, LOC103832403, LOC103874275, LOC103857438, LOC103831110, LOC103856201, LOC103864311, LOC103839915, LOC103855407, LOC103868940, LOC103840754, LOC103840066, LOC103866888, LOC103829792,
LOC103870784, LOC103872555, LOC103830490, LOC103872509, LOC103852085, LOC103846978, LOC103844079, LOC103859985, LOC103833745, LOC103842098, LOC103856413, LOC103844070, LOC103850719, LOC103827739, LOC103842426, LOC103866852, LOC103837466, LOC103874343, LOC103866102, LOC103867133, LOC103870573, LOC103835663, LOC103831173, LOC103836038, LOC103870651,
LOC103848850, LOC103863636, LOC103830519, LOC103847292, LOC103837253, TRNAN-GUU, LOC103869437, LOC103858378, LOC103868098, LOC103862716, LOC103860596, LOC103873774, LOC103850717, LOC103867135, LOC103845701, LOC103854239, LOC103860923, LOC103831112, TRNAR-CCG, LOC103849737, LOC103846953, LOC103846614, LOC103851945, LOC103839289, LOC103864711,
LOC103870722, LOC103863085, LOC103840837, LOC103868521, LOC103836309, LOC103837381, LOC103835335, LOC103870976, LOC103861578, LOC103832311, LOC103861521, LOC103835957, LOC103851335, LOC103845601, LOC103866646, LOC103870038, LOC103830755, LOC103837581, LOC103846452, LOC103857757, TRNAV-AAC, LOC103865159, LOC103847286, LOC103854557, LOC103871752,
LOC103836993, LOC103866854, LOC103851682, LOC103831988, LOC103860363, LOC103842265, LOC103833543, LOC103867176, LOC103859609, LOC103872811, LOC103854489, LOC103831679, LOC103827549, LOC103861039, LOC103864412, LOC103845998, LOC103845748, LOC103851319, LOC103868856, LOC103862272, LOC103849388, LOC103851768, LOC103852669, LOC103831158, LOC103829958,
LOC103844017, LOC103855543, LOC103845235, LOC103869094, LOC103847859, LOC103863208, LOC103832727, LOC103846695, LOC103829787, LOC103832422, LOC103830759, LOC103827541, LOC103874876, LOC103847195, LOC103827974, LOC103831979, LOC103845191, LOC103864132, LOC103872559, LOC103857756, LOC103874959, LOC103847194, LOC103834220, LOC103847232, LOC103873004,
LOC103847165, LOC103853208, LOC103869097, LOC103830880, LOC103844015, LOC103837145, LOC103838360, LOC103857725, LOC103846999, LOC103829602, LOC103842413, LOC103830292, LOC103874744, LOC103870574, LOC103834021, LOC103872422, LOC103870257, LOC103872539, LOC103827928, LOC103830661, LOC103833360, LOC103864429, LOC103837918, LOC103855929, LOC103869935,
LOC103864470, LOC103829942, LOC103839980, LOC103869909, LOC103851185, LOC103832063, LOC103855008, LOC103854616, LOC103862141, LOC103845373, LOC103869796, LOC103843560, LOC103843015, LOC103828745, LOC103859170, LOC103853766, LOC103852410, LOC103856035, LOC103836837, LOC103865589, LOC103859073, LOC103860948, LOC103840710, LOC103870162, LOC103846891,
LOC103869314, LOC103869082, LOC103837264, LOC103846771, LOC103850792, LOC103828178, LOC103852850, LOC103842343, LOC103849697, LOC103830031, LOC103851659, LOC103865845, LOC103869485, LOC103861311, LOC103831910, LOC103831003, LOC103841976, LOC103864426, LOC103871745, LOC103865302, LOC103842096, LOC103845192, LOC103856303, LOC103846663, LOC103866103,
LOC103841497, LOC103872500, LOC103851057, LOC103842463, LOC103859660, LOC103831562, LOC103836414, LOC103850851, LOC103844832, LOC103832380, LOC103838121, LOC103852347, LOC103846626, LOC103827806, LOC103836871, LOC103837037, LOC103856258, LOC103856184, LOC103852506, LOC103836259, LOC103858189, LOC103846119, LOC103849860, LOC103863266, LOC103828653,
LOC103827983, LOC103846772, LOC103865891, LOC103839376, LOC103831978, LOC103865953, LOC103872901, LOC103847432, LOC103834642, LOC103836889, LOC103841409, LOC103855561, LOC103843426, LOC103828046, LOC103865652, LOC103844388, LOC103871319, LOC103857301, LOC103842007, LOC103852348, LOC103841300, LOC103874418, LOC103830879, LOC103846638, LOC103840752,
LOC103848188, LOC103840539, LOC103853473, LOC103862890, LOC103872538, TRNAR-ACG, LOC103842444, LOC103832135, LOC103841507, LOC103852342, LOC103860505, LOC103870658, LOC103831513, LOC103858062, LOC103851947, LOC103853422, LOC103831829, LOC103865846, LOC103874049, LOC103873771, LOC103845594, LOC103870604, LOC103846404, LOC103851544, LOC103864334,
LOC103870695, LOC103865249, LOC103855297, LOC103843744, LOC103839558, LOC103844258, LOC103855181, LOC103827691, LOC103842940, LOC103850816, LOC103854178, LOC103855775, LOC103857842, LOC103831872, LOC103835153, LOC103875277, LOC103855498, LOC103828185, LOC103834711, LOC103856025, LOC103829821, LOC103852075, LOC103828072, LOC103841515, LOC103875226,
LOC103836838, LOC103856162, LOC103870940, LOC103838671, TRNAP-UGG, LOC103852523, LOC103867450, LOC103870638, LOC103839568, LOC103854043, LOC103861522, LOC103837791, LOC103857506, LOC103875442, LOC103837526, LOC103868094, LOC103842720, LOC103842962, LOC103850893, LOC103845593, LOC103835156, LOC103843791, LOC103853113, LOC103866645, LOC103867508,
LOC103852505, LOC103841352, LOC103846385, LOC103855717, LOC103871852, LOC103832477, LOC103840035, LOC103862001, LOC103838150, LOC103847008, LOC103848042, LOC103846534, LOC103874427, LOC103832975, LOC103861897, LOC103862235, LOC103865183, LOC103842082, LOC103850841, LOC103841658, LOC103839436, LOC103853690, LOC103870433, LOC103875122, LOC103837525,
LOC103872357, LOC103855408, LOC103870653, LOC103859008, LOC103851279, LOC103873162, LOC103839503, LOC103870627, LOC103835816, LOC103866357, LOC103839111, LOC103852053, LOC103853341, TRNAK-UUU, LOC103852484, LOC103867448, LOC103863341, LOC103870139, LOC103855302, LOC103837890, LOC103854267, LOC103846694, LOC103836989, LOC103875224, LOC103859481,
LOC103834115, LOC103843133, LOC103851333, LOC103846318, LOC103827676, LOC103850829, LOC103855988, LOC103872010, LOC103862832, LOC103837649, LOC103850997, LOC103842699, LOC103831819, LOC103866653, LOC103829070, LOC103832512, LOC103832131, LOC103846248, LOC103837255, LOC103858192, LOC103830962, LOC103866614, LOC103829941, LOC103861041, LOC103859797,
LOC103864279, LOC103862853, LOC103834171, LOC103869098, LOC103842858, LOC103870659, LOC103834426, LOC103872938, LOC103827742, LOC103838992, LOC103841956, LOC103847163, LOC103857603, LOC103843264, LOC103851385, LOC103874651, TRNAD-GUC, LOC103874287, LOC103858706, LOC103858926, LOC103838577, LOC103856300, LOC103841691, LOC103867527, LOC103848723,
LOC103868519, LOC103867432, LOC103827826, LOC103832210, LOC103847539, LOC103860816, LOC103839071, LOC103830837, LOC103854184, LOC103866222, LOC103851524, LOC103852780, LOC103855765, LOC103834452, LOC103872594, LOC103852478, LOC103852376
